L-serine biosynthesis in Pan troglodytes

Class: Amino-acid biosynthesis. Proteins placed by automatic annotation (unreviewed entries).

Sub-pathway: L-serine from 3-phospho-D-glycerate
Step 1 of 3: phosphoglycerate dehydrogenase (EC 1.1.1.95); 2-oxoglutarate reductase (EC 1.1.1.399); (S)-malate dehydrogenase (NAD(+), oxaloacetate-forming) (EC 1.1.1.37). Genes: G2HJG7, PHGDH (K7AT74)
  (2R)-3-phosphoglycerate + NAD(+) = 3-phosphooxypyruvate + NADH + H(+) [RHEA:12641]
  (R)-2-hydroxyglutarate + NAD(+) = 2-oxoglutarate + NADH + H(+) [RHEA:49612]
  (S)-malate + NAD(+) = oxaloacetate + NADH + H(+) [RHEA:21432]
Step 2 of 3: phosphoserine transaminase (EC 2.6.1.52). Genes: PSAT1 (K7CJE6)
  O-phospho-L-serine + 2-oxoglutarate = 3-phosphooxypyruvate + L-glutamate [RHEA:14329]
Step 3 of 3: phosphoserine phosphatase (EC 3.1.3.3). Genes: PSPH (H2QUL8), LOC465383 (A0A2I3RN08)
  O-phospho-L-serine + H2O = L-serine + phosphate [RHEA:21208]
  O-phospho-D-serine + H2O = D-serine + phosphate [RHEA:24873]

Not placed at a step:
Other members. Genes: PSAT1 (H2QXD6), PSPH (K7D6K9), ENSPTRG00000039978.2 (A0A2I3RL90), ENSPTRG00000041948.2 (A0A2I3SZM4), PHGDH (A0ACM8R4G2)
